# Cobalamin transport and metabolism - Vibrio breoganii
KEGG pathway vbr04980
Organism: Vibrio breoganii (Prokaryotes > Bacteria > other Gammaproteobacteria > Vibrio)
The steps and any description are KEGG's general ones. This genome's genes are matched to them by orthology.
Class: Organismal Systems > Digestive system

Interactions and regulation (reference wiring, genes placed by orthology)
  A6E01_06820 [MMAB] activates Cob(II)alamin by binding.

Genes
  A6E01_06820: cobalamin adenosyltransferase [K00798; EC 2.5.1.17]
  A6E01_11650: methionine synthase [K00548; EC 2.1.1.13]
